Organism: Schrenkiella parvula
Source: MapMan bin assignment (PLAZA 5.0)

Genes assigned to this bin (3):
- Sp3g10610
- Sp6g24910
- Sp6g35820

MapMan bin: RNA biosynthesis > RNA polymerase II-dependent transcription > transcription initiation > TATA box-binding protein (TBP) regulation > NC2 regulator heterodimer > component alpha
Identifier: 15.3.3.6.1.1
Parent bin: RNA biosynthesis > RNA polymerase II-dependent transcription > transcription initiation > TATA box-binding protein (TBP) regulation > NC2 regulator heterodimer
